Pathway: Drug metabolism - cytochrome P450 - Mus pahari (shrew mouse)
KEGG pathway mpah00982
Organism: Mus pahari (shrew mouse) (Eukaryotes > Animals > Mammals > Rodents)
Projected from a reference pathway through KEGG orthologs, so not all of it need apply to this organism.
Class: Metabolism > Xenobiotics biodegradation and metabolism

[Reactions]
Morphine (BAN) => Morphine-3-glucuronide. Morphine + UDP-glucuronate <=> Morphine-3-glucuronide + UDP (R08262, EC 2.4.1.17). Catalysed by glucuronosyltransferase: 110314749, 110314750, 110314791, 110314880, 110315628, 110322609, 110330272, 110330325, 110330329, 110330368, 110330401, 110330746.
Morphine (BAN) => Morphine-6-glucuronide. Morphine + UDP-glucuronate <=> Morphine-6-glucuronide + UDP (R08263, EC 2.4.1.17). Catalysed by glucuronosyltransferase: 110314749, 110314750, 110314791, 110314880, 110315628, 110322609, 110330272, 110330325, 110330329, 110330368, 110330401, 110330746.
Codeine (USP) => Codeine-6-glucuronide. UDP-glucuronate + Codeine <=> UDP + Codeine-6-glucuronide (R08261, EC 2.4.1.17). Catalysed by glucuronosyltransferase: 110314749, 110314750, 110314791, 110314880, 110315628, 110322609, 110330272, 110330325, 110330329, 110330368, 110330401, 110330746.
Tamoxifen (INN) => Tamoxifen N-oxide. Tamoxifen + Oxygen + NADPH + H+ <=> Tamoxifen N-oxide + NADP+ + H2O (R08266, EC 1.14.13.8). Catalysed by dimethylaniline monooxygenase (N-oxide forming) / hypotaurine monooxygenase: Fmo5 (110320475), Fmo1 (110321679), Fmo2 (110321902), 110322196, Fmo4 (110322199), 110322212, 110322265, 110322359, 110322370.
Aldophosphamide => 4-Glutathionyl cyclophosphamide. Aldophosphamide + Glutathione <=> 4-Glutathionyl cyclophosphamide + H2O (R08280, EC 2.5.1.18). Catalysed by glutathione S-transferase: Mgst1 (110316996), Gsto2 (110317390), Gsto1 (110317397), 110319755, Gstm3 (110319963), 110320060, 110320061, 110320062, 110320064, 110320222, 110320468, Mgst2 (110320770), 110322134, 110322139, Mgst3 (110322363), 110326404, 110326405, 110326406, 110326652, 110327672, 110328389; prostaglandin-H2 D-isomerase / glutathione transferase: Hpgds (110317199); glutathione S-transferase kappa 1: Gstk1 (110317036); glutathione S-transferase P: 110328983, 110332920, 110335587.
Aldophosphamide => Alcophosphamide. Aldophosphamide + NADH + H+ <=> Alcophosphamide + NAD+ (R08281, EC 1.1.1.1). Catalysed by S-(hydroxymethyl)glutathione dehydrogenase / alcohol dehydrogenase: 110319844; alcohol dehydrogenase 1/7: 110320167, Adh7 (110320307); alcohol dehydrogenase 4: Adh4 (110320387).
Aldophosphamide => Carboxyphosphamide. Aldophosphamide + NAD+ + H2O <=> Carboxyphosphamide + NADH + H+ (R08282, EC 1.2.1.5). Catalysed by aldehyde dehydrogenase (NAD(P)+): Aldh3b2 (110325520), 110327470, Aldh3a1 (110331990).
Aldophosphamide => Carboxyphosphamide. Aldophosphamide + NADP+ + H2O <=> Carboxyphosphamide + NADPH + H+ (R08283, EC 1.2.1.5). Catalysed by aldehyde dehydrogenase (NAD(P)+): Aldh3b2, 110327470, Aldh3a1.
Lidocaine (JP19/USP/INN) => Monoethylglycinexylidide. Lidocaine <=> Monoethylglycinexylidide (R08293, EC 1.14.14.1). Catalysed by cytochrome P450 family 1 subfamily A2: 110328034.
Lidocaine (JP19/USP/INN) => 3-Hydroxylidocaine. Lidocaine + NADPH + Oxygen + H+ <=> 3-Hydroxylidocaine + NADP+ + H2O (R08294, EC 1.14.14.1). Catalysed by cytochrome P450 family 1 subfamily A2: 110328034.
Felbamate (USPINN) => p-Hydroxyfelbamate. Felbamate + NADPH + H+ + Oxygen <=> p-Hydroxyfelbamate + NADP+ + H2O (R08303, EC 1.14.14.-). Catalysed by cytochrome P450 family 2 subfamily E1: 110329381.
Felbamate (USPINN) => 2-Hydroxyfelbamate. Felbamate + NADPH + H+ + Oxygen <=> 2-Hydroxyfelbamate + NADP+ + H2O (R08304, EC 1.14.14.-). Catalysed by cytochrome P450 family 2 subfamily E1: 110329381.
2-Phenyl-1,3-propanediol monocarbamate => 3-Carbamoyl-2-phenylpropionaldehyde. 2-Phenyl-1,3-propanediol monocarbamate + NAD+ <=> 3-Carbamoyl-2-phenylpropionaldehyde + NADH + H+ (R08306, EC 1.1.1.1). Catalysed by S-(hydroxymethyl)glutathione dehydrogenase / alcohol dehydrogenase: 110319844; alcohol dehydrogenase 1/7: 110320167, Adh7; alcohol dehydrogenase 4: Adh4.
3-Carbamoyl-2-phenylpropionaldehyde => 3-Carbamoyl-2-phenylpropionic acid. 3-Carbamoyl-2-phenylpropionaldehyde + NAD+ + H2O <=> 3-Carbamoyl-2-phenylpropionic acid + NADH + H+ (R08307, EC 1.2.1.5). Catalysed by aldehyde dehydrogenase (NAD(P)+): Aldh3b2, 110327470, Aldh3a1.
4-Hydroxy-5-phenyltetrahydro-1,3-oxazin-2-one => 5-Phenyl-1,3-oxazinane-2,4-dione. 4-Hydroxy-5-phenyltetrahydro-1,3-oxazin-2-one + NAD+ <=> 5-Phenyl-1,3-oxazinane-2,4-dione + NADH + H+ (R08310, EC 1.1.1.1). Catalysed by S-(hydroxymethyl)glutathione dehydrogenase / alcohol dehydrogenase: 110319844; alcohol dehydrogenase 1/7: 110320167, Adh7; alcohol dehydrogenase 4: Adh4.
Didemethylcitalopram => Citalopram aldehyde. Didemethylcitalopram + H2O + Oxygen <=> Citalopram aldehyde + Ammonia + Hydrogen peroxide (R08348, EC 1.4.3.4). Catalysed by monoamine oxidase: Maoa (110313452), Maob (110313782).
Citalopram aldehyde => Citalopram propionic acid. Citalopram aldehyde + H2O + Oxygen <=> Citalopram propionic acid + Hydrogen peroxide (R08349, EC 1.2.3.1). Catalysed by aldehyde oxidase: 110321275, Aox1 (110321290), 110321921.
Demethylcitalopram => Citalopram aldehyde. Demethylcitalopram + Oxygen + H2O <=> Citalopram aldehyde + Methylamine + Hydrogen peroxide (R08347, EC 1.4.3.4). Catalysed by monoamine oxidase: Maoa, Maob.
Citalopram (USP/INN) => Citalopram aldehyde. Citalopram + Oxygen + H2O <=> Citalopram aldehyde + Dimethylamine + Hydrogen peroxide (R08346, EC 1.4.3.4). Catalysed by monoamine oxidase: Maoa, Maob.

[Compounds on the reference map, across all species]
Acrolein; Morphine; Hydroxytamoxifen; Codeine; Chloroacetaldehyde; Carbamazepine; Ifosfamide; Lidocaine; Tamoxifen; Methadone; Valproic acid; Oxcarbazepine; 10-Hydroxycarbazepine; Dihydroxycarbazepine; Carbamazepine-10,11-epoxide; Felbamate; Citalopram; 4-Hydroxycyclophosphamide; 4-Ketocyclophosphamide; Aldophosphamide; Carboxyphosphamide; Phosphoramide mustard; Cyclophosphamide; Levomethadyl acetate; 2,6-Dimethylaniline; 4-Glutathionyl cyclophosphamide; Normorphine; alpha-Hydroxytamoxifen; Tamoxifen N-oxide; N-Desmethyltamoxifen; Endoxifen; N,N-Didesmethyltamoxifen; alpha-Hydroxy-N-desmethyltamoxifen; Dechloroethylcyclophosphamide; Alcophosphamide; Nornitrogen mustard; 4-Hydroxyifosfamide; 4-Ketoifosfamide; 2-Dechloroethylifosfamide; Aldoifosfamide; Carboxyifosfamide; Alcoifosfamide; Isophosphoramide mustard; 3-Hydroxylidocaine; Monoethylglycinexylidide; Glycinexylidide; 4-Hydroxy-2,6-dimethylaniline; 2-Amino-3-methylbenzoate; 3-Hydroxymonoethylglycinexylidide; Norcodeine; Codeine-6-glucuronide; Morphine-6-glucuronide; 2-Hydroxyfelbamate; p-Hydroxyfelbamate; 2-Phenyl-1,3-propanediol monocarbamate; 3-Carbamoyl-2-phenylpropionaldehyde; 3-Carbamoyl-2-phenylpropionic acid; Atropaldehyde; 4-Hydroxy-5-phenyltetrahydro-1,3-oxazin-2-one; 5-Phenyl-1,3-oxazinane-2,4-dione; 2-Hydroxycarbamazepine; 3-Hydroxycarbamazepine; 2,3-Dihydroxycarbamazepine; 2-Hydroxyiminostilbene; 2H-Dibenz[b,f]azepin-2-one; Carbamazepine-o-quinone; Citalopram N-oxide; Demethylcitalopram; Didemethylcitalopram; Citalopram propionic acid; Citalopram aldehyde; Morphine-3-glucuronide; 2-n-Propyl-4-pentenoic acid; 4-Hydroxyvalproic acid; 5-Hydroxyvalproic acid; 3-Hydroxyvalproic acid; 3-Oxovalproic acid; 2-n-Propyl-2-pentenoic acid; 2-n-Propyl-3-pentenoic acid; 2-n-Propyl-4-oxopentanoic acid; 2-Propyl-2,4-pentadienoic acid; 2-Propylsuccinic acid; 2-Propylglutaric acid; 2-Ethylidene-1,5-dimethyl-3,3-diphenylpyrrolidine; 2-Ethyl-5-methyl-3,3-diphenyl-1-pyrroline; L-alpha-Acetyl-N-normethadol; L-alpha-Acetyl-N,N-dinormethadol
